Protein glycosylation in Electrophorus electricus (part 2 of 2)

Class: Protein modification. Proteins placed by automatic annotation (unreviewed entries).

Member: 4-galactosyl-N-acetylglucosaminide 3-alpha-L-fucosyltransferase (EC 2.4.1.152). Genes: FUT9 (A0A4W4G334)
  an N-acetyl-alpha-neuraminyl-(2->3)-beta-D-galactosyl-(1->4)-N-acetyl-beta-D-glucosaminyl derivative + GDP-beta-L-fucose = an alpha-Neu5Ac-(2->3)-beta-D-Gal-(1->4)-[alpha-L-Fuc-(1->3)]-beta-D-GlcNAc derivative + GDP + H(+) [RHEA:56076]
  a beta-D-galactosyl-(1->4)-N-acetyl-beta-D-glucosaminyl derivative + GDP-beta-L-fucose = a beta-D-galactosyl-(1->4)-[alpha-L-fucosyl-(1->3)]-N-acetyl-beta-D-glucosaminyl derivative + GDP + H(+) [RHEA:14257]
  an alpha-Neu5Ac-(2->3)-beta-D-Gal-(1->4)-beta-D-GlcNAc-(1->3)-beta-D-Gal-(1->4)-beta-D-GlcNAc derivative + GDP-beta-L-fucose = an alpha-Neu5Ac-(2->3)-beta-D-Gal-(1->4)-beta-D-GlcNAc-(1->3)-beta-D-Gal-(1->4)-[alpha-L-Fuc-(1->3)]-beta-D-GlcNAc derivative + GDP + H(+) [RHEA:68044]
  a neolactoside nLc4Cer + GDP-beta-L-fucose = a neolactoside III(3)-alpha-Fuc-nLc4Cer + GDP + H(+) [RHEA:48376]
  alpha-N-glycoloylneuraminosyl-(2->3)-beta-D-galactosyl-(1->4)-N-acetyl-beta-D-glucosaminyl-(1->3)-beta-D-galactosyl-(1->4)-N-acetyl-beta-D-glucosaminyl-(1->3)-beta-D-galactosyl-(1->4)-beta-D-glucosyl-(1<->1')-ceramide + GDP-beta-L-fucose = alpha-N-glycoloylneuraminosyl-(2->3)-beta-D-galactosyl-(1->4)-N-acetyl-beta-D-glucosaminyl-(1->3)-beta-D-galactosyl-(1->4)-[alpha-L-fucosyl-(1->3)]-N-acetyl-beta-D-glucosaminyl-(1->3)-beta-D-galactosyl-(1->4)-beta-D-glucosyl-(1<->1')-ceramide + GDP + H(+) [RHEA:48388]
  beta-D-Gal-(1->4)-beta-D-GlcNAc-(1->3)-beta-D-Gal-(1->4)-D-Glc + GDP-beta-L-fucose = beta-D-Gal-(1->4)-[alpha-L-Fuc-(1->3)]-beta-D-GlcNAc-(1->3)-beta-D-Gal-(1->4)-D-Glc + GDP + H(+) [RHEA:77187]
  an alpha-L-Fuc-(1->2)-beta-D-Gal-(1->4)-beta-D-GlcNAc derivative + GDP-beta-L-fucose = an alpha-L-Fuc-(1->2)-beta-D-Gal-(1->4)-[alpha-L-Fuc-(1->3)]-beta-D-GlcNAc derivative + GDP + H(+) [RHEA:77191]
  alpha-D-galactosyl-(1->3)-beta-D-galactosyl-(1->4)-N-acetyl-beta-D-glucosaminyl-(1->3)-beta-D-galactosyl-(1->4)-beta-D-glucosyl-(1<->1')-ceramide + GDP-beta-L-fucose = a neolactoside IV(3)-alpha-Gal,III(3)-alpha-Fuc-nLc4Cer + GDP + H(+) [RHEA:48380]
Member: 4-galactosyl-N-acetylglucosaminide 3-alpha-L-fucosyltransferase (EC 2.4.1.152). Genes: FUT9 (A0A4W4E4E9)
  an N-acetyl-alpha-neuraminyl-(2->3)-beta-D-galactosyl-(1->4)-N-acetyl-beta-D-glucosaminyl derivative + GDP-beta-L-fucose = an alpha-Neu5Ac-(2->3)-beta-D-Gal-(1->4)-[alpha-L-Fuc-(1->3)]-beta-D-GlcNAc derivative + GDP + H(+) [RHEA:56076]
  a beta-D-galactosyl-(1->4)-N-acetyl-beta-D-glucosaminyl derivative + GDP-beta-L-fucose = a beta-D-galactosyl-(1->4)-[alpha-L-fucosyl-(1->3)]-N-acetyl-beta-D-glucosaminyl derivative + GDP + H(+) [RHEA:14257]
  an alpha-Neu5Ac-(2->3)-beta-D-Gal-(1->4)-beta-D-GlcNAc-(1->3)-beta-D-Gal-(1->4)-beta-D-GlcNAc derivative + GDP-beta-L-fucose = an alpha-Neu5Ac-(2->3)-beta-D-Gal-(1->4)-beta-D-GlcNAc-(1->3)-beta-D-Gal-(1->4)-[alpha-L-Fuc-(1->3)]-beta-D-GlcNAc derivative + GDP + H(+) [RHEA:68044]
  a neolactoside nLc4Cer + GDP-beta-L-fucose = a neolactoside III(3)-alpha-Fuc-nLc4Cer + GDP + H(+) [RHEA:48376]
  alpha-N-glycoloylneuraminosyl-(2->3)-beta-D-galactosyl-(1->4)-N-acetyl-beta-D-glucosaminyl-(1->3)-beta-D-galactosyl-(1->4)-N-acetyl-beta-D-glucosaminyl-(1->3)-beta-D-galactosyl-(1->4)-beta-D-glucosyl-(1<->1')-ceramide + GDP-beta-L-fucose = alpha-N-glycoloylneuraminosyl-(2->3)-beta-D-galactosyl-(1->4)-N-acetyl-beta-D-glucosaminyl-(1->3)-beta-D-galactosyl-(1->4)-[alpha-L-fucosyl-(1->3)]-N-acetyl-beta-D-glucosaminyl-(1->3)-beta-D-galactosyl-(1->4)-beta-D-glucosyl-(1<->1')-ceramide + GDP + H(+) [RHEA:48388]
  an alpha-L-Fuc-(1->2)-beta-D-Gal-(1->4)-beta-D-GlcNAc derivative + GDP-beta-L-fucose = an alpha-L-Fuc-(1->2)-beta-D-Gal-(1->4)-[alpha-L-Fuc-(1->3)]-beta-D-GlcNAc derivative + GDP + H(+) [RHEA:77191]
  alpha-D-galactosyl-(1->3)-beta-D-galactosyl-(1->4)-N-acetyl-beta-D-glucosaminyl-(1->3)-beta-D-galactosyl-(1->4)-beta-D-glucosyl-(1<->1')-ceramide + GDP-beta-L-fucose = a neolactoside IV(3)-alpha-Gal,III(3)-alpha-Fuc-nLc4Cer + GDP + H(+) [RHEA:48380]
  beta-D-Gal-(1->4)-beta-D-GlcNAc-(1->3)-beta-D-Gal-(1->4)-D-Glc + GDP-beta-L-fucose = beta-D-Gal-(1->4)-[alpha-L-Fuc-(1->3)]-beta-D-GlcNAc-(1->3)-beta-D-Gal-(1->4)-D-Glc + GDP + H(+) [RHEA:77187]
Member: 4-galactosyl-N-acetylglucosaminide 3-alpha-L-fucosyltransferase (EC 2.4.1.152). Genes: FUT9 (A0A4W4GH85)
  an N-acetyl-alpha-neuraminyl-(2->3)-beta-D-galactosyl-(1->4)-N-acetyl-beta-D-glucosaminyl derivative + GDP-beta-L-fucose = an alpha-Neu5Ac-(2->3)-beta-D-Gal-(1->4)-[alpha-L-Fuc-(1->3)]-beta-D-GlcNAc derivative + GDP + H(+) [RHEA:56076]
  a beta-D-galactosyl-(1->4)-N-acetyl-beta-D-glucosaminyl derivative + GDP-beta-L-fucose = a beta-D-galactosyl-(1->4)-[alpha-L-fucosyl-(1->3)]-N-acetyl-beta-D-glucosaminyl derivative + GDP + H(+) [RHEA:14257]
  an alpha-Neu5Ac-(2->3)-beta-D-Gal-(1->4)-beta-D-GlcNAc-(1->3)-beta-D-Gal-(1->4)-beta-D-GlcNAc derivative + GDP-beta-L-fucose = an alpha-Neu5Ac-(2->3)-beta-D-Gal-(1->4)-beta-D-GlcNAc-(1->3)-beta-D-Gal-(1->4)-[alpha-L-Fuc-(1->3)]-beta-D-GlcNAc derivative + GDP + H(+) [RHEA:68044]
  a neolactoside nLc4Cer + GDP-beta-L-fucose = a neolactoside III(3)-alpha-Fuc-nLc4Cer + GDP + H(+) [RHEA:48376]
  alpha-N-glycoloylneuraminosyl-(2->3)-beta-D-galactosyl-(1->4)-N-acetyl-beta-D-glucosaminyl-(1->3)-beta-D-galactosyl-(1->4)-N-acetyl-beta-D-glucosaminyl-(1->3)-beta-D-galactosyl-(1->4)-beta-D-glucosyl-(1<->1')-ceramide + GDP-beta-L-fucose = alpha-N-glycoloylneuraminosyl-(2->3)-beta-D-galactosyl-(1->4)-N-acetyl-beta-D-glucosaminyl-(1->3)-beta-D-galactosyl-(1->4)-[alpha-L-fucosyl-(1->3)]-N-acetyl-beta-D-glucosaminyl-(1->3)-beta-D-galactosyl-(1->4)-beta-D-glucosyl-(1<->1')-ceramide + GDP + H(+) [RHEA:48388]
  an alpha-L-Fuc-(1->2)-beta-D-Gal-(1->4)-beta-D-GlcNAc derivative + GDP-beta-L-fucose = an alpha-L-Fuc-(1->2)-beta-D-Gal-(1->4)-[alpha-L-Fuc-(1->3)]-beta-D-GlcNAc derivative + GDP + H(+) [RHEA:77191]
  beta-D-Gal-(1->4)-beta-D-GlcNAc-(1->3)-beta-D-Gal-(1->4)-D-Glc + GDP-beta-L-fucose = beta-D-Gal-(1->4)-[alpha-L-Fuc-(1->3)]-beta-D-GlcNAc-(1->3)-beta-D-Gal-(1->4)-D-Glc + GDP + H(+) [RHEA:77187]
  alpha-D-galactosyl-(1->3)-beta-D-galactosyl-(1->4)-N-acetyl-beta-D-glucosaminyl-(1->3)-beta-D-galactosyl-(1->4)-beta-D-glucosyl-(1<->1')-ceramide + GDP-beta-L-fucose = a neolactoside IV(3)-alpha-Gal,III(3)-alpha-Fuc-nLc4Cer + GDP + H(+) [RHEA:48380]
Member: 4-galactosyl-N-acetylglucosaminide 3-alpha-L-fucosyltransferase (EC 2.4.1.152). Genes: LOC113587304 (A0A4W4ERX6)
  an N-acetyl-alpha-neuraminyl-(2->3)-beta-D-galactosyl-(1->4)-N-acetyl-beta-D-glucosaminyl derivative + GDP-beta-L-fucose = an alpha-Neu5Ac-(2->3)-beta-D-Gal-(1->4)-[alpha-L-Fuc-(1->3)]-beta-D-GlcNAc derivative + GDP + H(+) [RHEA:56076]
  a beta-D-galactosyl-(1->4)-N-acetyl-beta-D-glucosaminyl derivative + GDP-beta-L-fucose = a beta-D-galactosyl-(1->4)-[alpha-L-fucosyl-(1->3)]-N-acetyl-beta-D-glucosaminyl derivative + GDP + H(+) [RHEA:14257]
  an alpha-Neu5Ac-(2->3)-beta-D-Gal-(1->4)-beta-D-GlcNAc-(1->3)-beta-D-Gal-(1->4)-beta-D-GlcNAc derivative + GDP-beta-L-fucose = an alpha-Neu5Ac-(2->3)-beta-D-Gal-(1->4)-beta-D-GlcNAc-(1->3)-beta-D-Gal-(1->4)-[alpha-L-Fuc-(1->3)]-beta-D-GlcNAc derivative + GDP + H(+) [RHEA:68044]
  a neolactoside nLc4Cer + GDP-beta-L-fucose = a neolactoside III(3)-alpha-Fuc-nLc4Cer + GDP + H(+) [RHEA:48376]
  beta-D-Gal-(1->4)-beta-D-GlcNAc-(1->3)-beta-D-Gal-(1->4)-D-Glc + GDP-beta-L-fucose = beta-D-Gal-(1->4)-[alpha-L-Fuc-(1->3)]-beta-D-GlcNAc-(1->3)-beta-D-Gal-(1->4)-D-Glc + GDP + H(+) [RHEA:77187]
  an alpha-L-Fuc-(1->2)-beta-D-Gal-(1->4)-beta-D-GlcNAc derivative + GDP-beta-L-fucose = an alpha-L-Fuc-(1->2)-beta-D-Gal-(1->4)-[alpha-L-Fuc-(1->3)]-beta-D-GlcNAc derivative + GDP + H(+) [RHEA:77191]
  alpha-N-glycoloylneuraminosyl-(2->3)-beta-D-galactosyl-(1->4)-N-acetyl-beta-D-glucosaminyl-(1->3)-beta-D-galactosyl-(1->4)-N-acetyl-beta-D-glucosaminyl-(1->3)-beta-D-galactosyl-(1->4)-beta-D-glucosyl-(1<->1')-ceramide + GDP-beta-L-fucose = alpha-N-glycoloylneuraminosyl-(2->3)-beta-D-galactosyl-(1->4)-N-acetyl-beta-D-glucosaminyl-(1->3)-beta-D-galactosyl-(1->4)-[alpha-L-fucosyl-(1->3)]-N-acetyl-beta-D-glucosaminyl-(1->3)-beta-D-galactosyl-(1->4)-beta-D-glucosyl-(1<->1')-ceramide + GDP + H(+) [RHEA:48388]
  alpha-D-galactosyl-(1->3)-beta-D-galactosyl-(1->4)-N-acetyl-beta-D-glucosaminyl-(1->3)-beta-D-galactosyl-(1->4)-beta-D-glucosyl-(1<->1')-ceramide + GDP-beta-L-fucose = a neolactoside IV(3)-alpha-Gal,III(3)-alpha-Fuc-nLc4Cer + GDP + H(+) [RHEA:48380]
Member: 4-galactosyl-N-acetylglucosaminide 3-alpha-L-fucosyltransferase (EC 2.4.1.152). Genes: FUT9 (A0A4W4E1U0)
  an N-acetyl-alpha-neuraminyl-(2->3)-beta-D-galactosyl-(1->4)-N-acetyl-beta-D-glucosaminyl derivative + GDP-beta-L-fucose = an alpha-Neu5Ac-(2->3)-beta-D-Gal-(1->4)-[alpha-L-Fuc-(1->3)]-beta-D-GlcNAc derivative + GDP + H(+) [RHEA:56076]
  a beta-D-galactosyl-(1->4)-N-acetyl-beta-D-glucosaminyl derivative + GDP-beta-L-fucose = a beta-D-galactosyl-(1->4)-[alpha-L-fucosyl-(1->3)]-N-acetyl-beta-D-glucosaminyl derivative + GDP + H(+) [RHEA:14257]
  an alpha-Neu5Ac-(2->3)-beta-D-Gal-(1->4)-beta-D-GlcNAc-(1->3)-beta-D-Gal-(1->4)-beta-D-GlcNAc derivative + GDP-beta-L-fucose = an alpha-Neu5Ac-(2->3)-beta-D-Gal-(1->4)-beta-D-GlcNAc-(1->3)-beta-D-Gal-(1->4)-[alpha-L-Fuc-(1->3)]-beta-D-GlcNAc derivative + GDP + H(+) [RHEA:68044]
  a neolactoside nLc4Cer + GDP-beta-L-fucose = a neolactoside III(3)-alpha-Fuc-nLc4Cer + GDP + H(+) [RHEA:48376]
  an alpha-L-Fuc-(1->2)-beta-D-Gal-(1->4)-beta-D-GlcNAc derivative + GDP-beta-L-fucose = an alpha-L-Fuc-(1->2)-beta-D-Gal-(1->4)-[alpha-L-Fuc-(1->3)]-beta-D-GlcNAc derivative + GDP + H(+) [RHEA:77191]
  alpha-N-glycoloylneuraminosyl-(2->3)-beta-D-galactosyl-(1->4)-N-acetyl-beta-D-glucosaminyl-(1->3)-beta-D-galactosyl-(1->4)-N-acetyl-beta-D-glucosaminyl-(1->3)-beta-D-galactosyl-(1->4)-beta-D-glucosyl-(1<->1')-ceramide + GDP-beta-L-fucose = alpha-N-glycoloylneuraminosyl-(2->3)-beta-D-galactosyl-(1->4)-N-acetyl-beta-D-glucosaminyl-(1->3)-beta-D-galactosyl-(1->4)-[alpha-L-fucosyl-(1->3)]-N-acetyl-beta-D-glucosaminyl-(1->3)-beta-D-galactosyl-(1->4)-beta-D-glucosyl-(1<->1')-ceramide + GDP + H(+) [RHEA:48388]
  beta-D-Gal-(1->4)-beta-D-GlcNAc-(1->3)-beta-D-Gal-(1->4)-D-Glc + GDP-beta-L-fucose = beta-D-Gal-(1->4)-[alpha-L-Fuc-(1->3)]-beta-D-GlcNAc-(1->3)-beta-D-Gal-(1->4)-D-Glc + GDP + H(+) [RHEA:77187]
  alpha-D-galactosyl-(1->3)-beta-D-galactosyl-(1->4)-N-acetyl-beta-D-glucosaminyl-(1->3)-beta-D-galactosyl-(1->4)-beta-D-glucosyl-(1<->1')-ceramide + GDP-beta-L-fucose = a neolactoside IV(3)-alpha-Gal,III(3)-alpha-Fuc-nLc4Cer + GDP + H(+) [RHEA:48380]
Member: 4-galactosyl-N-acetylglucosaminide 3-alpha-L-fucosyltransferase (EC 2.4.1.152). Genes: FUT9 (A0A4W4GEE4)
  an N-acetyl-alpha-neuraminyl-(2->3)-beta-D-galactosyl-(1->4)-N-acetyl-beta-D-glucosaminyl derivative + GDP-beta-L-fucose = an alpha-Neu5Ac-(2->3)-beta-D-Gal-(1->4)-[alpha-L-Fuc-(1->3)]-beta-D-GlcNAc derivative + GDP + H(+) [RHEA:56076]
  a beta-D-galactosyl-(1->4)-N-acetyl-beta-D-glucosaminyl derivative + GDP-beta-L-fucose = a beta-D-galactosyl-(1->4)-[alpha-L-fucosyl-(1->3)]-N-acetyl-beta-D-glucosaminyl derivative + GDP + H(+) [RHEA:14257]
  an alpha-Neu5Ac-(2->3)-beta-D-Gal-(1->4)-beta-D-GlcNAc-(1->3)-beta-D-Gal-(1->4)-beta-D-GlcNAc derivative + GDP-beta-L-fucose = an alpha-Neu5Ac-(2->3)-beta-D-Gal-(1->4)-beta-D-GlcNAc-(1->3)-beta-D-Gal-(1->4)-[alpha-L-Fuc-(1->3)]-beta-D-GlcNAc derivative + GDP + H(+) [RHEA:68044]
  a neolactoside nLc4Cer + GDP-beta-L-fucose = a neolactoside III(3)-alpha-Fuc-nLc4Cer + GDP + H(+) [RHEA:48376]
  an alpha-L-Fuc-(1->2)-beta-D-Gal-(1->4)-beta-D-GlcNAc derivative + GDP-beta-L-fucose = an alpha-L-Fuc-(1->2)-beta-D-Gal-(1->4)-[alpha-L-Fuc-(1->3)]-beta-D-GlcNAc derivative + GDP + H(+) [RHEA:77191]
  beta-D-Gal-(1->4)-beta-D-GlcNAc-(1->3)-beta-D-Gal-(1->4)-D-Glc + GDP-beta-L-fucose = beta-D-Gal-(1->4)-[alpha-L-Fuc-(1->3)]-beta-D-GlcNAc-(1->3)-beta-D-Gal-(1->4)-D-Glc + GDP + H(+) [RHEA:77187]
  alpha-D-galactosyl-(1->3)-beta-D-galactosyl-(1->4)-N-acetyl-beta-D-glucosaminyl-(1->3)-beta-D-galactosyl-(1->4)-beta-D-glucosyl-(1<->1')-ceramide + GDP-beta-L-fucose = a neolactoside IV(3)-alpha-Gal,III(3)-alpha-Fuc-nLc4Cer + GDP + H(+) [RHEA:48380]
  alpha-N-glycoloylneuraminosyl-(2->3)-beta-D-galactosyl-(1->4)-N-acetyl-beta-D-glucosaminyl-(1->3)-beta-D-galactosyl-(1->4)-N-acetyl-beta-D-glucosaminyl-(1->3)-beta-D-galactosyl-(1->4)-beta-D-glucosyl-(1<->1')-ceramide + GDP-beta-L-fucose = alpha-N-glycoloylneuraminosyl-(2->3)-beta-D-galactosyl-(1->4)-N-acetyl-beta-D-glucosaminyl-(1->3)-beta-D-galactosyl-(1->4)-[alpha-L-fucosyl-(1->3)]-N-acetyl-beta-D-glucosaminyl-(1->3)-beta-D-galactosyl-(1->4)-beta-D-glucosyl-(1<->1')-ceramide + GDP + H(+) [RHEA:48388]
Member: 4-galactosyl-N-acetylglucosaminide 3-alpha-L-fucosyltransferase (EC 2.4.1.152). Genes: FUT9 (A0A4W4EFM3)
  an N-acetyl-alpha-neuraminyl-(2->3)-beta-D-galactosyl-(1->4)-N-acetyl-beta-D-glucosaminyl derivative + GDP-beta-L-fucose = an alpha-Neu5Ac-(2->3)-beta-D-Gal-(1->4)-[alpha-L-Fuc-(1->3)]-beta-D-GlcNAc derivative + GDP + H(+) [RHEA:56076]
  a beta-D-galactosyl-(1->4)-N-acetyl-beta-D-glucosaminyl derivative + GDP-beta-L-fucose = a beta-D-galactosyl-(1->4)-[alpha-L-fucosyl-(1->3)]-N-acetyl-beta-D-glucosaminyl derivative + GDP + H(+) [RHEA:14257]
  an alpha-Neu5Ac-(2->3)-beta-D-Gal-(1->4)-beta-D-GlcNAc-(1->3)-beta-D-Gal-(1->4)-beta-D-GlcNAc derivative + GDP-beta-L-fucose = an alpha-Neu5Ac-(2->3)-beta-D-Gal-(1->4)-beta-D-GlcNAc-(1->3)-beta-D-Gal-(1->4)-[alpha-L-Fuc-(1->3)]-beta-D-GlcNAc derivative + GDP + H(+) [RHEA:68044]
  a neolactoside nLc4Cer + GDP-beta-L-fucose = a neolactoside III(3)-alpha-Fuc-nLc4Cer + GDP + H(+) [RHEA:48376]
  an alpha-L-Fuc-(1->2)-beta-D-Gal-(1->4)-beta-D-GlcNAc derivative + GDP-beta-L-fucose = an alpha-L-Fuc-(1->2)-beta-D-Gal-(1->4)-[alpha-L-Fuc-(1->3)]-beta-D-GlcNAc derivative + GDP + H(+) [RHEA:77191]
  beta-D-Gal-(1->4)-beta-D-GlcNAc-(1->3)-beta-D-Gal-(1->4)-D-Glc + GDP-beta-L-fucose = beta-D-Gal-(1->4)-[alpha-L-Fuc-(1->3)]-beta-D-GlcNAc-(1->3)-beta-D-Gal-(1->4)-D-Glc + GDP + H(+) [RHEA:77187]
  alpha-N-glycoloylneuraminosyl-(2->3)-beta-D-galactosyl-(1->4)-N-acetyl-beta-D-glucosaminyl-(1->3)-beta-D-galactosyl-(1->4)-N-acetyl-beta-D-glucosaminyl-(1->3)-beta-D-galactosyl-(1->4)-beta-D-glucosyl-(1<->1')-ceramide + GDP-beta-L-fucose = alpha-N-glycoloylneuraminosyl-(2->3)-beta-D-galactosyl-(1->4)-N-acetyl-beta-D-glucosaminyl-(1->3)-beta-D-galactosyl-(1->4)-[alpha-L-fucosyl-(1->3)]-N-acetyl-beta-D-glucosaminyl-(1->3)-beta-D-galactosyl-(1->4)-beta-D-glucosyl-(1<->1')-ceramide + GDP + H(+) [RHEA:48388]
  alpha-D-galactosyl-(1->3)-beta-D-galactosyl-(1->4)-N-acetyl-beta-D-glucosaminyl-(1->3)-beta-D-galactosyl-(1->4)-beta-D-glucosyl-(1<->1')-ceramide + GDP-beta-L-fucose = a neolactoside IV(3)-alpha-Gal,III(3)-alpha-Fuc-nLc4Cer + GDP + H(+) [RHEA:48380]
Member: 4-galactosyl-N-acetylglucosaminide 3-alpha-L-fucosyltransferase (EC 2.4.1.152). Genes: FUT4 (A0A4W4FJF7)
  an N-acetyl-alpha-neuraminyl-(2->3)-beta-D-galactosyl-(1->4)-N-acetyl-beta-D-glucosaminyl derivative + GDP-beta-L-fucose = an alpha-Neu5Ac-(2->3)-beta-D-Gal-(1->4)-[alpha-L-Fuc-(1->3)]-beta-D-GlcNAc derivative + GDP + H(+) [RHEA:56076]
  a beta-D-galactosyl-(1->4)-N-acetyl-beta-D-glucosaminyl derivative + GDP-beta-L-fucose = a beta-D-galactosyl-(1->4)-[alpha-L-fucosyl-(1->3)]-N-acetyl-beta-D-glucosaminyl derivative + GDP + H(+) [RHEA:14257]
  an alpha-Neu5Ac-(2->3)-beta-D-Gal-(1->4)-beta-D-GlcNAc-(1->3)-beta-D-Gal-(1->4)-beta-D-GlcNAc derivative + GDP-beta-L-fucose = an alpha-Neu5Ac-(2->3)-beta-D-Gal-(1->4)-beta-D-GlcNAc-(1->3)-beta-D-Gal-(1->4)-[alpha-L-Fuc-(1->3)]-beta-D-GlcNAc derivative + GDP + H(+) [RHEA:68044]
  an alpha-Neu5Ac-(2->3)-beta-D-Gal-(1->4)-beta-D-GlcNAc6S derivative + GDP-beta-L-fucose = an alpha-Neu5Ac-(2->3)-beta-D-Gal-(1->4)-[alpha-L-Fuc-(1->3)]-beta-D-GlcNAc6S derivative + GDP + H(+) [RHEA:62004]
Member. Genes: UGGT2 (A0A4W4FM44)
  N(4)-(alpha-D-Man-(1->2)-alpha-D-Man-(1->2)-alpha-D-Man-(1->3)-[alpha-D-Man-(1->2)-alpha-D-Man-(1->3)-[alpha-D-Man-(1->2)-alpha-D-Man-(1->6)]-alpha-D-Man-(1->6)]-beta-D-Man-(1->4)-beta-D-GlcNAc-(1->4)-beta-D-GlcNAc)-L-asparaginyl-[protein] (N-glucan mannose isomer 9A1,2,3B1,2,3) + UDP-alpha-D-glucose = N(4)-(alpha-D-Glc-(1->3)-alpha-D-Man-(1->2)-alpha-D-Man-(1->2)-alpha-D-Man-(1->3)-[alpha-D-Man-(1->2)-alpha-D-Man-(1->3)-[alpha-D-Man-(1->2)-alpha-D-Man-(1->6)]-alpha-D-Man-(1->6)]-beta-D-Man-(1->4)-beta-D-GlcNAc-(1->4)-beta-D-GlcNAc)-L-asparaginyl-[protein] + UDP + H(+) [RHEA:61304]
Member: peptide-O-fucosyltransferase (EC 2.4.1.221). Genes: POFUT1 (A0A4W4FFS5)
  L-seryl-[protein] + GDP-beta-L-fucose = 3-O-(alpha-L-fucosyl)-L-seryl-[protein] + GDP + H(+) [RHEA:63644]
  L-threonyl-[protein] + GDP-beta-L-fucose = 3-O-(alpha-L-fucosyl)-L-threonyl-[protein] + GDP + H(+) [RHEA:70491]
Member: peptide-O-fucosyltransferase (EC 2.4.1.221). Genes: FUT10 (A0A4W4E3U0), FUT11 (A0A4W4EZ08)
  L-threonyl-[protein] + GDP-beta-L-fucose = 3-O-(alpha-L-fucosyl)-L-threonyl-[protein] + GDP + H(+) [RHEA:70491]
  L-seryl-[protein] + GDP-beta-L-fucose = 3-O-(alpha-L-fucosyl)-L-seryl-[protein] + GDP + H(+) [RHEA:63644]
Member: polyprenal reductase (EC 1.3.1.94); 3-oxo-5alpha-steroid 4-dehydrogenase (NADP(+)) (EC 1.3.1.22). Genes: srd5a3 (A0A4W4GW18)
  a di-trans,poly-cis-dolichal + NADP(+) = a di-trans,poly-cis-polyprenal + NADPH + H(+) [RHEA:80727]
  a 3-oxo-5alpha-steroid + NADP(+) = a 3-oxo-Delta(4)-steroid + NADPH + H(+) [RHEA:54384]
  17beta-hydroxy-5alpha-androstan-3-one + NADP(+) = testosterone + NADPH + H(+) [RHEA:50820]
  androst-4-ene-3,17-dione + NADPH + H(+) = 5alpha-androstan-3,17-dione + NADP(+) [RHEA:50816]
Other members. Genes: GALNT17 (A0A4W4DVU9), TMTC4 (A0A4W4DY69), DPM2 (A0A4W4DZP3), LOC118241227 (A0A4W4E0N2), GALNT2 (A0A4W4E688), ALG8 (A0A4W4E8G8), TMTC1 (A0A4W4E9B1), RPN1 (A0A4W4ED98), GALNT12 (A0A4W4EK74), MAGT1 (A0A4W4EKA7), poc1bl (A0A4W4EL31), ENSEEEG00000006056.2 (A0A4W4EM63), ENSEEEG00000006645.2 (A0A4W4EMZ0), ENSEEEG00000007598.2 (A0A4W4ESZ9), TMTC3 (A0A4W4EUZ6), galnt18a (A0A4W4EX18), ogt.1 (A0A4W4EZ97), LOC113591687 (A0A4W4FDN3), MGAT2 (A0A4W4FJX8), RPN2 (A0A4W4FK81), GALNT13 (A0A4W4FKS7), DAD1 (A0A4W4FL69), DDOST (A0A4W4FXQ9), galnt18b (A0A4W4G1W7), GALNT7 (A0A4W4GG65), GALNT3 (A0A4W4GLJ7), alg9 (A0A4W4GRZ7), OSTC (A0A4W4GS78), GALNT6 (A0A4W4GXN0), GALNT1 (A0A4W4GYL1), GALNT5 (A0A4W4H4N9), si:ch73-91k6.2 (A0A4W4H667), LOC113583097 (A0A4W4HL93), tmtc2a (A0A4W4HLV8)
